Organism: Takifugu rubripes. Proteins placed by automatic annotation (unreviewed entries).

Sub-pathway: FMN from riboflavin (ATP route)
Step 1 of 1: riboflavin kinase (EC 2.7.1.26). Genes: rfk (H2SAM8)
  riboflavin + ATP = FMN + ADP + H(+) [RHEA:14357]

Pathway: FMN biosynthesis (cofactor biosynthesis) in Takifugu rubripes.
